Arachidonic acid metabolism - Ruditapes philippinarum (Manila clam)
KEGG pathway rphi00590
Organism: Ruditapes philippinarum (Manila clam) (Eukaryotes > Animals > other Protostomes > Mollusks)
The steps and any description are KEGG's general ones. This genome's genes are matched to them by orthology.
Class: Metabolism > Lipid metabolism

Reactions
Phosphatidylcholine <=> Arachidonate. Phosphatidylcholine + H2O <=> 1-Acyl-sn-glycero-3-phosphocholine + Arachidonate (R01317, EC 3.1.1.4). Catalysed by secretory phospholipase A2: 132719051, 132729273, 132732325, 132745559, 132751034; cytosolic phospholipase A2: 132721121, 132721680, 132721690, 132735853, 132738843, 132743070, 132749268, 132759765; calcium-independent phospholipase A2: 132735969; HRAS-like suppressor 3: 132713181, 132713893, 132713896, 132720728, 132720729, 132732281, 132737144, 132737885, 132742562, 132744897, 132760402.
Arachidonate => Prostaglandin G2. Arachidonate + 2 Oxygen <=> Prostaglandin G2 (R01590, EC 1.14.99.1). Catalysed by prostaglandin-endoperoxide synthase 2: 132735294, 132737340.
Prostaglandin G2 => Prostaglandin H2. Prostaglandin H2 + Acceptor + H2O <=> Prostaglandin G2 + Reduced acceptor (R00073, EC 1.14.99.1). Catalysed by prostaglandin-endoperoxide synthase 2: 132735294, 132737340.
Prostaglandin F2alpha => 15-Keto-prostaglandin F2alpha. Prostaglandin F2alpha + NAD+ <=> 15-Keto-prostaglandin F2alpha + NADH + H+ (R02683, EC 1.1.1.141). Catalysed by 15-hydroxyprostaglandin dehydrogenase (NAD): 132722947, 132744428.
Prostaglandin H2 <=> Prostaglandin E2 (R02265, EC 5.3.99.3). Catalysed by microsomal prostaglandin-E synthase 2: 132728829.
Prostaglandin E2 => (5Z,13E)-11alpha-Hydroxy-9,15-dioxoprost-5,13-dienoate. Prostaglandin E2 + NAD+ <=> (5Z,13E)-11alpha-Hydroxy-9,15-dioxoprost-5,13-dienoate + NADH + H+ (R02580, EC 1.1.1.141). Catalysed by 15-hydroxyprostaglandin dehydrogenase (NAD): 132722947, 132744428.
(5Z,13E)-11alpha-Hydroxy-9,15-dioxoprost-5,13-dienoate => (5Z)-11alpha-Hydroxy-9,15-dioxoprostanoate. (5Z)-11alpha-Hydroxy-9,15-dioxoprostanoate + NAD+ <=> (5Z,13E)-11alpha-Hydroxy-9,15-dioxoprost-5,13-dienoate + NADH + H+ (R04556, EC 1.3.1.48). Catalysed by prostaglandin reductase 3: 132717039, 132721252; prostaglandin reductase 2: 132714247.
(5Z,13E)-11alpha-Hydroxy-9,15-dioxoprost-5,13-dienoate => (5Z)-11alpha-Hydroxy-9,15-dioxoprostanoate. (5Z)-11alpha-Hydroxy-9,15-dioxoprostanoate + NADP+ <=> (5Z,13E)-11alpha-Hydroxy-9,15-dioxoprost-5,13-dienoate + NADPH + H+ (R04557, EC 1.3.1.48). Catalysed by prostaglandin reductase 3: 132717039, 132721252; prostaglandin reductase 2: 132714247.
Prostaglandin E2 => Prostaglandin F2alpha. Prostaglandin F2alpha + NADP+ <=> Prostaglandin E2 + NADPH + H+ (R02581, EC 1.1.1.184). Catalysed by carbonyl reductase 3: 132729218.
Prostaglandin H2 <=> Prostaglandin D2 (R02266, EC 5.3.99.2). Catalysed by prostaglandin-H2 D-isomerase / glutathione transferase: 132723000, 132724275, 132756837.
Prostaglandin H2 <=> Thromboxane A2 (R02268, EC 5.3.99.5). Catalysed by thromboxane-A synthase: 132715831, 132733708.
Prostaglandin H2 => Prostaglandin F2alpha. Thioredoxin + Prostaglandin H2 <=> Thioredoxin disulfide + Prostaglandin F2alpha (R09506, EC 1.11.1.20). Catalysed by prostamide/prostaglandin F2alpha synthase: 132745329.
15(S)-HPETE => (15S)-15-Hydroxy-5,8,11-cis-13-trans-eicosatetraenoate. 2 Glutathione + 15(S)-HPETE <=> Glutathione disulfide + (15S)-15-Hydroxy-5,8,11-cis-13-trans-eicosatetraenoate + H2O (R07035, EC 1.11.1.12). Catalysed by phospholipid-hydroperoxide glutathione peroxidase: 132750097.
15(S)-HPETE <=> 15H-11,12-EETA (R07042, EC 1.14.14.1). Catalysed by cytochrome P450 family 2 subfamily C: 132743744; cytochrome P450 family 2 subfamily J: 132718487, 132725871, 132732507, 132737309, 132749504.
15H-11,12-EETA => 11,12,15-THETA. 15H-11,12-EETA + H2O <=> 11,12,15-THETA (R07044, EC 1.14.14.1). Catalysed by cytochrome P450 family 2 subfamily J: 132718487, 132725871, 132732507, 132737309, 132749504.
15(S)-HPETE <=> 11H-14,15-EETA (R07043, EC 1.14.14.1). Catalysed by cytochrome P450 family 2 subfamily C: 132743744; cytochrome P450 family 2 subfamily J: 132718487, 132725871, 132732507, 132737309, 132749504.
11H-14,15-EETA => 11,14,15-THETA. 11H-14,15-EETA + H2O <=> 11,14,15-THETA (R07045, EC 1.14.14.1). Catalysed by cytochrome P450 family 2 subfamily J: 132718487, 132725871, 132732507, 132737309, 132749504.
Arachidonate => 8(R)-HPETE. Arachidonate + Oxygen <=> 8(R)-HPETE (R01594, EC 1.13.11.40). Catalysed by arachidonate 8-lipoxygenase / allene oxide synthase: 132716691.
Arachidonate => 5(S)-HPETE. Arachidonate + Oxygen <=> 5(S)-HPETE (R01595, EC 1.13.11.34). Catalysed by arachidonate 5-lipoxygenase: 132725606, 132736951, 132754139, 132757137, 132759084.
5(S)-HPETE => Leukotriene A4. 5(S)-HPETE <=> Leukotriene A4 + H2O (R03058, EC 1.13.11.34). Catalysed by arachidonate 5-lipoxygenase: 132725606, 132736951, 132754139, 132757137, 132759084.
Leukotriene A4 => Leukotriene B4. Leukotriene A4 + H2O <=> Leukotriene B4 (R03057, EC 3.3.2.6). Catalysed by leukotriene-A4 hydrolase: 132724201.
Leukotriene B4 => 12-Keto-leukotriene B4. Leukotriene B4 + NAD+ <=> 12-Keto-leukotriene B4 + H+ + NADH (R03863, EC 1.3.1.48). Catalysed by prostaglandin reductase 3: 132717039, 132721252; prostaglandin reductase 2: 132714247.
Leukotriene B4 => 12-Keto-leukotriene B4. Leukotriene B4 + NADP+ <=> 12-Keto-leukotriene B4 + H+ + NADPH (R03864, EC 1.3.1.48). Catalysed by prostaglandin reductase 3: 132717039, 132721252; prostaglandin reductase 2: 132714247.
Leukotriene C4 => Leukotriene D4. Leukotriene C4 + H2O <=> Leukotriene D4 + L-Glutamate (R09875, EC 3.4.19.14). Catalysed by gamma-glutamyltranspeptidase / glutathione hydrolase / leukotriene-C4 hydrolase: 132717326, 132727957, 132727959, 132729018, 132732922, 132737731, 132738396.
5(S)-HPETE => 5(S)-HETE. 2 Glutathione + 5(S)-HPETE <=> Glutathione disulfide + 5(S)-HETE + H2O (R07034, EC 1.11.1.12). Catalysed by phospholipid-hydroperoxide glutathione peroxidase: 132750097.
12(S)-HPETE <=> Hepoxilin A3 (R07039, EC 5.4.4.7). Catalysed by hydroperoxy icosatetraenoate dehydratase/isomerase: 132742009, 132759083, 132759087.
12(S)-HPETE <=> Hepoxilin B3 (R07040, EC 5.4.4.7). Catalysed by hydroperoxy icosatetraenoate dehydratase/isomerase: 132742009, 132759083, 132759087.
12(S)-HPETE => 12(S)-HETE. 2 Glutathione + 12(S)-HPETE <=> Glutathione disulfide + 12(S)-HETE + H2O (R13043, EC 1.11.1.12). Catalysed by phospholipid-hydroperoxide glutathione peroxidase: 132750097.
12(S)-HPETE => 12-OxoETE. 12(S)-HPETE <=> 12-OxoETE + H2O (R13045, EC 4.2.1.152). Catalysed by hydroperoxy icosatetraenoate dehydratase/isomerase: 132742009, 132759083, 132759087.
12(R)-HPETE => 12-OxoETE. 12(R)-HPETE <=> 12-OxoETE + H2O (R13044, EC 4.2.1.152). Catalysed by hydroperoxy icosatetraenoate dehydratase/isomerase: 132742009, 132759083, 132759087.
Arachidonate => 20-HETE. Arachidonate + [Reduced NADPH---hemoprotein reductase] + Oxygen <=> 20-HETE + [Oxidized NADPH---hemoprotein reductase] + H2O (R07041, EC 1.14.14.80). Catalysed by long-chain fatty acid omega-monooxygenase: 132713734, 132726938, 132741779, 132754426.
Arachidonate => 19(S)-HETE. Arachidonate + [Reduced NADPH---hemoprotein reductase] + Oxygen <=> 19(S)-HETE + [Oxidized NADPH---hemoprotein reductase] + H2O (R07046, EC 1.14.14.1, 1.14.14.80). Catalysed by cytochrome P450 family 2 subfamily J: 132718487, 132725871, 132732507, 132737309, 132749504; long-chain fatty acid omega-monooxygenase: 132713734, 132726938, 132741779, 132754426.
Arachidonate => 14,15-EET. Arachidonate + Oxygen + NADPH + H+ <=> 14,15-EET + NADP+ + H2O (R07048, EC 1.14.14.1). Catalysed by cytochrome P450 family 2 subfamily B: 132737651; cytochrome P450 family 2 subfamily C: 132743744; cytochrome P450 family 2 subfamily J: 132718487, 132725871, 132732507, 132737309, 132749504.
Arachidonate => 11,12-EET. Arachidonate + Oxygen + NADPH + H+ <=> 11,12-EET + NADP+ + H2O (R07050, EC 1.14.14.1). Catalysed by cytochrome P450 family 2 subfamily B: 132737651; cytochrome P450 family 2 subfamily C: 132743744; cytochrome P450 family 2 subfamily J: 132718487, 132725871, 132732507, 132737309, 132749504.
Arachidonate => 8,9-EET. Arachidonate + Oxygen + NADPH + H+ <=> 8,9-EET + NADP+ + H2O (R07051, EC 1.14.14.1). Catalysed by cytochrome P450 family 2 subfamily B: 132737651; cytochrome P450 family 2 subfamily C: 132743744; cytochrome P450 family 2 subfamily J: 132718487, 132725871, 132732507, 132737309, 132749504.
Arachidonate => 5,6-EET. Arachidonate + Oxygen + NADPH + H+ <=> 5,6-EET + NADP+ + H2O (R07052, EC 1.14.14.1). Catalysed by cytochrome P450 family 2 subfamily B: 132737651; cytochrome P450 family 2 subfamily C: 132743744; cytochrome P450 family 2 subfamily J: 132718487, 132725871, 132732507, 132737309, 132749504.
Arachidonate => 16(R)-HETE. Arachidonate + Oxygen + NADPH + H+ <=> 16(R)-HETE + NADP+ + H2O (R07054, EC 1.14.14.1). Catalysed by cytochrome P450 family 2 subfamily C: 132743744.
